A KEGG organism pathway
Organism: Tympanuchus pallidicinctus (lesser prairie-chicken) (Eukaryotes > Animals > Birds > Galliformes)
The steps and any description are KEGG's general ones. This genome's genes are matched to them by orthology.

[Interactions and regulation (reference wiring, genes placed by orthology)]
The complex of TRDN + ASPH + RYR2 binds CASQ2.
Calcium cation binds TNNC1.
TNNC1 binds TNNT2.
TNNT2 binds TPM1 group (TPM1, TPM2, TPM3, TPM4).
TPM1 group binds ACTC1/128085539 [ACTC1].
ACTC1/128085539 [ACTC1] binds MYL2 group (MYL2, MYL3, MYL4, 128072932 [MYH6_7], 128083486 [MYH6_7]).
Calcium cation dissociates from TNNC1.
TNNT2 binds TNNC1.
ACTC1/128085539 [ACTC1] dissociates from MYL2 group.

[Genes]
CACNA1C (128073122): voltage-dependent L-type calcium channel subunit alpha-1C isoform X1 [K04850]
CACNA1D (128078544): voltage-dependent L-type calcium channel subunit alpha-1D isoform X1 [K04851]
CACNA1S (128090290): voltage-dependent L-type calcium channel subunit alpha-1S isoform X1 [K04857]
CACNB1 (128089042): voltage-dependent L-type calcium channel subunit beta-1 isoform X1 [K04862]
CACNB2 (128087396): voltage-dependent L-type calcium channel subunit beta-2 isoform X1 [K04863]
CACNB4 (128076880): voltage-dependent L-type calcium channel subunit beta-4 isoform X1 [K04865]
CACNA2D1 (128079548): voltage-dependent calcium channel subunit alpha-2/delta-1 isoform X1 [K04858]
CACNA2D2 (128078381): voltage-dependent calcium channel subunit alpha-2/delta-2 isoform X1 [K04859]
CACNA2D3 (128078545): voltage-dependent calcium channel subunit alpha-2/delta-3 isoform X1 [K04860]
CACNA2D4 (128073241): voltage-dependent calcium channel subunit alpha-2/delta-4 [K04861]
CACNG1 (128083145): voltage-dependent calcium channel gamma-1 subunit [K04866]
CACNG2 (128073387): voltage-dependent calcium channel gamma-2 subunit isoform X1 [K04867]
CACNG3 (128079172): voltage-dependent calcium channel gamma-3 subunit [K04868]
CACNG4 (128083148): voltage-dependent calcium channel gamma-4 subunit [K04869]
CACNG5 (128083143): voltage-dependent calcium channel gamma-5 subunit [K04870]
RYR2 (128087003): ryanodine receptor 2 isoform X1 [K04962]
ASPH (128091391): aspartyl/asparaginyl beta-hydroxylase isoform X1 [K00476; EC 1.14.11.16]
CASQ2 (128072423): calsequestrin-2 [K23445]
TRDN (128077860): triadin isoform X1 [K23449]
128075723: sarcoplasmic/endoplasmic reticulum calcium ATPase 1 [K05853; EC 7.2.2.10]
ATP2A3 (128083469): sarcoplasmic/endoplasmic reticulum calcium ATPase 3 isoform X1 [K05853; EC 7.2.2.10]
ATP2A2 (128084774): sarcoplasmic/endoplasmic reticulum calcium ATPase 2 [K05853; EC 7.2.2.10]
TNNC1 (128078780): troponin C, slow skeletal and cardiac muscles [K05865]
TNNT2 (128090320): troponin T, cardiac muscle isoform X1 [K12045]
TPM1 (128075363): tropomyosin alpha-1 chain isoform X1 [K10373]
TPM2 (128074590): tropomyosin beta chain isoform X1 [K10374]
TPM3 (128073459): tropomyosin alpha-3 chain isoform X1 [K09290]
TPM4 (128088840): tropomyosin alpha-4 chain isoform X1 [K10375]
128085539: actin, alpha skeletal muscle [K12314]
ACTC1 (128085907): actin, alpha cardiac muscle 1 [K12314]
128072932: myosin-7 isoform X1 [K17751]
128083486: myosin-7-like isoform X1 [K17751]
MYL2 (128084726): myosin regulatory light chain 2, ventricular/cardiac muscle isoform [K10351]
MYL3 (128086919): myosin light chain 3 [K12749]
MYL4 (128088738): myosin light chain 4 [K12750]
128082588: cytochrome b-c1 complex subunit Rieske, mitochondrial [K00411; EC 7.1.1.8]
128078499: cytochrome b-c1 complex subunit 1, mitochondrial [K00414]
128079000: cytochrome b-c1 complex subunit 2, mitochondrial [K00415]
128072235: cytochrome b-c1 complex subunit 6, mitochondrial [K00416]
128090756: cytochrome b-c1 complex subunit 7 [K00417]
128084119: cytochrome b-c1 complex subunit 8 [K00418]
128084025: cytochrome b-c1 complex subunit 9 [K00419]
128090460: cytochrome b-c1 complex subunit 10 [K00420]
128082523: cytochrome c oxidase subunit 4 isoform 1, mitochondrial [K02263]
128075408: cytochrome c oxidase subunit 5A, mitochondrial [K02264]
128076277: cytochrome c oxidase subunit 5B, mitochondrial [K02265]
128084084: cytochrome c oxidase subunit 6A2, mitochondrial [K02266]
128091370: cytochrome c oxidase subunit 6C [K02268]
COX7A2L (128077638): cytochrome c oxidase subunit 7A-related protein, mitochondrial isoform X1 [K02270]
128078682: cytochrome c oxidase subunit 7A2, mitochondrial [K02270]
128076010: cytochrome c oxidase subunit 7B, mitochondrial [K02271]
128089293: cytochrome c oxidase subunit 7C, mitochondrial [K02272]
SLC8A1 (128077212): sodium/calcium exchanger 1 isoform X1 [K05849]
SLC8A3 (128085790): sodium/calcium exchanger 3 isoform X1 [K05849]
SLC9A7 (128071777): sodium/hydrogen exchanger 7 isoform X1 [K12041]
SLC9A6 (128076034): sodium/hydrogen exchanger 6 isoform X1 [K12041]
ATP1A1 (128072368): sodium/potassium-transporting ATPase subunit alpha-1 [K01539; EC 7.2.2.13]
ATP1B1 (128072077): sodium/potassium-transporting ATPase subunit beta-1 [K01540]
ATP1B4 (128075858): protein ATP1B4 [K01540]
ATP1B3 (128082299): sodium/potassium-transporting ATPase subunit beta-3 isoform X1 [K01540]
SLC9A1 (128088524): sodium/hydrogen exchanger 1 [K05742]

Name of this pathway: Cardiac muscle contraction - Tympanuchus pallidicinctus (lesser prairie-chicken)
KEGG pathway tpai04260
Class: Organismal Systems > Circulatory system
